Molybdopterin biosynthesis in Cohaesibacter ES.047

Genome GCF_900215505.1 (Alphaproteobacteria); 12 of 12 orthologous groups present.

- ModA, ABC-type molybdate transport system, periplasmic component (COG0725): CPH65_RS09470 (WP_096173258.1, 255 aa)
- ModB, ABC-type molybdate transport system, permease component (COG4149): CPH65_RS09475 (WP_096173259.1, 221 aa)
- ModC, ABC-type molybdate transport system, ATPase component (COG4148): CPH65_RS09480 (WP_096173260.1, 375 aa)
- MoaA, GTP 3',8-cyclase MoaA (COG2896; EC 4.1.99.22): CPH65_RS16455 (WP_096174872.1, 341 aa), CPH65_RS17660 (WP_096175080.1, 326 aa)
  GTP + AH2 + S-adenosyl-L-methionine = (8S)-3',8-cyclo-7,8-dihydroguanosine 5'-triphosphate + 5'-deoxyadenosine + L-methionine + A + H(+)
- MoaC, Molybdenum cofactor biosynthesis enzyme MoaC (COG0315; EC 4.6.1.17): CPH65_RS19840 (WP_096175456.1, 164 aa)
  (8S)-3',8-cyclo-7,8-dihydroguanosine 5'-triphosphate = cyclic pyranopterin phosphate + diphosphate
- MoaE, Molybdopterin synthase catalytic subunit MoaE (COG0314; EC 2.8.1.12): CPH65_RS08705 (WP_096173127.1, 153 aa)
  2 [molybdopterin-synthase sulfur-carrier protein]-C-terminal-Gly-aminoethanethioate + cyclic pyranopterin phosphate + H2O = molybdopterin + 2 [molybdopterin-synthase sulfur-carrier protein]-C-terminal Gly-Gly + 2 H(+)
- MoaD, Molybdopterin synthase sulfur carrier subunit MoaD (COG1977; EC 2.8.1.12): CPH65_RS08710 (WP_096173128.1, 83 aa)
  2 [molybdopterin-synthase sulfur-carrier protein]-C-terminal-Gly-aminoethanethioate + cyclic pyranopterin phosphate + H2O = molybdopterin + 2 [molybdopterin-synthase sulfur-carrier protein]-C-terminal Gly-Gly + 2 H(+)
- MobA, Molybdopterin-guanine dinucleotide biosynthesis protein A (COG0746; EC 2.7.7.77): CPH65_RS16435 (WP_244574431.1, 246 aa)
  Mo-molybdopterin + GTP + H(+) = Mo-molybdopterin guanine dinucleotide + diphosphate
- MobB, Molybdopterin-guanine dinucleotide biosynthesis adapter protein (COG1763): CPH65_RS16430 (WP_096174869.1, 190 aa)
- ThiF, Molybdopterin biosynthesis adenylyltransferase (COG0476; EC 2.7.7.80): CPH65_RS02855 (WP_096172042.1, 252 aa)
  [molybdopterin-synthase sulfur-carrier protein]-C-terminal Gly-Gly + ATP + H(+) = [molybdopterin-synthase sulfur-carrier protein]-C-terminal Gly-Gly-AMP + diphosphate
- MoeA, Molybdopterin Mo-transferase (COG0303; EC 2.10.1.1): CPH65_RS07040 (WP_197703975.1, 415 aa), CPH65_RS19845 (WP_096175457.1, 400 aa)
  adenylyl-molybdopterin + molybdate = Mo-molybdopterin + AMP + H(+)
- MoaB, Molybdopterin adenylyltransferase MoaB/MogA (COG0521; EC 2.7.7.75): CPH65_RS13670 (WP_096173985.1, 185 aa)
  molybdopterin + ATP + H(+) = adenylyl-molybdopterin + diphosphate
